Lipid metabolism > glycerolipid metabolism > phosphatidate biosynthesis > endoplasmic reticulum phosphatidate biosynthesis > glycerol-3-phosphate acyltransferase (GPAT9)
Chenopodium quinoa, MapMan bin assignment (MapMan store resource 546)

Identifier: 5.2.1.2.3
Parent bin: Lipid metabolism > glycerolipid metabolism > phosphatidate biosynthesis > endoplasmic reticulum phosphatidate biosynthesis

Genes assigned to this bin (2):
- aur62012940-ra
- aur62027140-ra
